L-leucine biosynthesis in Bipolaricaulis sanaerobius (SeqCode)

Class: Amino-acid biosynthesis. Proteins placed by automatic annotation (unreviewed entries).

Sub-pathway: L-leucine from 3-methyl-2-oxobutanoate
Step 2 of 4: 3-isopropylmalate dehydratase (EC 4.2.1.33). Genes: lysU (BARAN1_0873, A0A2X3K6P0), leuC (BARAN1_0874, A0A2X3KWC7)
  (2R,3S)-3-isopropylmalate = (2S)-2-isopropylmalate [RHEA:32287]
